MapMan bin: Protein translocation > nucleus > nucleocytoplasmic transport > cargo receptor activities > transport karyopherin (XPO5)
Species: Elaeis guineensis
Database: MapMan bin assignment (PLAZA 5.0)
Identifier: 23.5.1.2.13
Parent bin: Protein translocation > nucleus > nucleocytoplasmic transport > cargo receptor activities

Genes assigned to this bin (1):
- p5.00_sc00211_p0009
